Arginine biosynthesis - Lentzea xerophila
KEGG pathway lxr00220
Organism: Lentzea xerophila (Prokaryotes > Bacteria > Actinomycetota > Lentzea)
Projected from a reference pathway through KEGG orthologs, so not all of it need apply to this organism.
Only part of this genome's gene assignments is listed here.
Class: Metabolism > Amino acid metabolism

Ornithine biosynthesis, glutamate => ornithine (module M00028, complete in this genome)
1. L-Glutamate => N-Acetyl-L-glutamate. Acetyl-CoA + L-Glutamate <=> CoA + N-Acetyl-L-glutamate (R00259, EC 2.3.1.1). Catalysed by N-acetylglutamate synthase: ACRSBM_35910.
2. N-Acetyl-L-glutamate => N-Acetyl-L-glutamate 5-phosphate. ATP + N-Acetyl-L-glutamate <=> ADP + N-Acetyl-L-glutamate 5-phosphate (R02649, EC 2.7.2.8). Catalysed by acetylglutamate kinase: argB (ACRSBM_07205).
3. N-Acetyl-L-glutamate 5-phosphate => N-Acetyl-L-glutamate 5-semialdehyde. N-Acetyl-L-glutamate 5-semialdehyde + Orthophosphate + NADP+ <=> N-Acetyl-L-glutamate 5-phosphate + NADPH + H+ (R03443, EC 1.2.1.38). Catalysed by N-acetyl-gamma-glutamyl-phosphate reductase: argC (ACRSBM_07195).
4. N-Acetyl-L-glutamate 5-semialdehyde => N-Acetylornithine. N-Acetylornithine + 2-Oxoglutarate <=> N-Acetyl-L-glutamate 5-semialdehyde + L-Glutamate (R02283, EC 2.6.1.11). Catalysed by acetylornithine/N-succinyldiaminopimelate aminotransferase: ACRSBM_07210.
5. N-Acetylornithine => L-Ornithine. Reaction R00669 or R02282.

Ornithine-ammonia cycle (module M00978, complete in this genome)
1. Ammonia => L-Glutamine. Reaction R00253.
2. L-Glutamine => Carbamoyl phosphate. 2 ATP + L-Glutamine + HCO3- + H2O <=> 2 ADP + Orthophosphate + L-Glutamate + Carbamoyl phosphate (R00575, EC 6.3.5.5). Catalysed by carbamoyl-phosphate synthase large subunit: carB (ACRSBM_11055); carbamoyl-phosphate synthase small subunit: carA (ACRSBM_11050).
3. Carbamoyl phosphate => L-Citrulline. Reaction R01398.
4. L-Citrulline => N-(L-Arginino)succinate. ATP + L-Citrulline + L-Aspartate <=> AMP + Diphosphate + N-(L-Arginino)succinate (R01954, EC 6.3.4.5). Catalysed by argininosuccinate synthase: argG (ACRSBM_20125).
5. N-(L-Arginino)succinate => L-Arginine. N-(L-Arginino)succinate <=> Fumarate + L-Arginine (R01086, EC 4.3.2.1). Catalysed by argininosuccinate lyase: argH (ACRSBM_07230).
6. L-Arginine => CO2 + Ammonia. L-Arginine + 2 H2O <=> L-Ornithine + CO2 + 2 Ammonia (R13308, EC 3.5.3.27). Catalysed by arginine dihydrolase: ddaH (ACRSBM_43005).

Further reactions
- L-Glutamate <=> Ammonia. L-Glutamate + NADP+ + H2O <=> 2-Oxoglutarate + Ammonia + NADPH + H+ (R00248, EC 1.4.1.4). Catalysed by glutamate dehydrogenase (NADP+): gdhA (ACRSBM_38035).
- L-Glutamine => Ammonia. L-Glutamine + H2O <=> L-Glutamate + Ammonia (R00256, EC 3.5.1.2, 6.3.5.5). Catalysed by carbamoyl-phosphate synthase large subunit: carB; carbamoyl-phosphate synthase small subunit: carA; phosphoribosylformylglycinamidine synthase subunit PurQ / glutaminase: purQ (ACRSBM_41685).
- Urea => Ammonia + HCO3-. Urea + 2 H2O <=> HCO3- + 2 Ammonia (R13420, EC 3.5.1.5). Catalysed by urease subunit alpha: ACRSBM_37340.

Modules complete in this genome
- Ornithine biosynthesis, glutamate => ornithine (M00028)
- Ornithine-ammonia cycle (M00978)
